Organism: Homo sapiens

Components:
MIER3 (Mesoderm induction early response protein 3, UniProt Q7Z3K6)
CDYL (Chromodomain Y-like protein, UniProt Q9Y232)

hu.MAP: huMAP3_03774.1
Evidence: machine learning method evidence used in automatic assertion (ECO:0008004)

Complex: Predicted complex CDYL-MIER3
Complex Portal accession: CPX-18127